AGORA2 Aeromonas hydrophila RB AH: Sulfur metabolism
Organism: Aeromonas hydrophila RB AH
6 reactions and 8 genes.

1. Sulfate adenyltransferase, EC 2.7.7.4
   ATP + GTP + Water + sulfate → 5-adenylyl sulfate(2-) + GDP + hydrogenphosphate + Diphosphate  (cytosol)
   Genes: Aeromonas_hydrophila_RB_AH__.RAST.CDS.4830 and Aeromonas_hydrophila_RB_AH__.RAST.CDS.4831
   MetaNetX MNXR69878

2. sulfite reductase (NADPH2), EC 1.8.2.2
   3 Water + Hydrogen sulfide + 3 Nicotinamide adenine dinucleotide phosphate ⇌ 5 proton + 3 Nicotinamide adenine dinucleotide phosphate - reduced + Sulfite  (cytosol)
   Genes: Aeromonas_hydrophila_RB_AH__.RAST.CDS.172 and Aeromonas_hydrophila_RB_AH__.RAST.CDS.171
   MetaNetX MNXR84247

3. Thiosulfate Sulfurtransferase, EC 2.8.1.1
   hydrogen cyanide + thiosulfate(2-) ⇌ proton + Sulfite + thiocyanate  (cytosol)
   Genes: Aeromonas_hydrophila_RB_AH__.RAST.CDS.4101
   MetaNetX MNXR68599

4. Taurine dioxygenase, EC 1.14.11.17
   2-Oxoglutarate + O2 + Taurine → Aminoacetaldehyde + Carbon dioxide + proton + Sulfite + Succinate  (cytosol)
   Genes: Aeromonas_hydrophila_RB_AH__.RAST.CDS.624
   MetaNetX MNXR69939

5. AMP,sulfite:thioredoxin-disulfide oxidoreductase(adenosine-5-phosphosulfate-forming), EC 1.8.4.10
   Water + Phosphoadenosine phosphosulfate + Reduced thioredoxin → AMP + 2 proton + hydrogenphosphate + Sulfite + Oxidized thioredoxin  (cytosol)
   Genes: Aeromonas_hydrophila_RB_AH__.RAST.CDS.170 and unknown gene
   MetaNetX MNXR81713

6. Thioredoxin reductase (EC 1.8.1.9)
   proton + Nicotinamide adenine dinucleotide phosphate - reduced + Oxidized thioredoxin ⇌ Nicotinamide adenine dinucleotide phosphate + Reduced thioredoxin  (cytosol)
   Genes: Aeromonas_hydrophila_RB_AH__.RAST.CDS.1210
   MetaNetX MNXR84310

Genes: Aeromonas_hydrophila_RB_AH__.RAST.CDS.170, Aeromonas_hydrophila_RB_AH__.RAST.CDS.4830, Aeromonas_hydrophila_RB_AH__.RAST.CDS.4831, Aeromonas_hydrophila_RB_AH__.RAST.CDS.172, Aeromonas_hydrophila_RB_AH__.RAST.CDS.171, Aeromonas_hydrophila_RB_AH__.RAST.CDS.624, Aeromonas_hydrophila_RB_AH__.RAST.CDS.4101, Aeromonas_hydrophila_RB_AH__.RAST.CDS.1210